Organism: Wenxinia saemankumensis. Proteins placed by automatic annotation (unreviewed entries).

Sub-pathway: isopentenyl diphosphate from 1-deoxy-D-xylulose 5-phosphate
Step 1 of 6: 1-deoxy-D-xylulose-5-phosphate reductoisomerase (EC 1.1.1.267). Genes: dxr (SAMN05444417_0130, A0A1M6A0P3)
  2-C-methyl-D-erythritol 4-phosphate + NADP(+) = 1-deoxy-D-xylulose 5-phosphate + NADPH + H(+) [RHEA:13717]
Step 3 of 6: 4-(cytidine 5'-diphospho)-2-C-methyl-D-erythritol kinase (EC 2.7.1.148). Genes: ispE (SAMN05444417_1892, A0A1M6E9S4)
  4-CDP-2-C-methyl-D-erythritol + ATP = 4-CDP-2-C-methyl-D-erythritol 2-phosphate + ADP + H(+) [RHEA:18437]
Step 4 of 6: 2-C-methyl-D-erythritol 2,4-cyclodiphosphate synthase (EC 4.6.1.12); 2-C-methyl-D-erythritol 4-phosphate cytidylyltransferase (EC 2.7.7.60). Genes: ispDF (SAMN05444417_0271, A0A1M6A818)
  4-CDP-2-C-methyl-D-erythritol 2-phosphate = 2-C-methyl-D-erythritol 2,4-cyclic diphosphate + CMP [RHEA:23864]
  2-C-methyl-D-erythritol 4-phosphate + CTP + H(+) = 4-CDP-2-C-methyl-D-erythritol + diphosphate [RHEA:13429]
Step 5 of 6: (E)-4-hydroxy-3-methylbut-2-enyl-diphosphate synthase (flavodoxin) (EC 1.17.7.3). Genes: ispG (SAMN05444417_2843, A0A1M6GPS8)
  (2E)-4-hydroxy-3-methylbut-2-enyl diphosphate + oxidized [flavodoxin] + H2O + 2 H(+) = 2-C-methyl-D-erythritol 2,4-cyclic diphosphate + reduced [flavodoxin] [RHEA:43604]
Step 6 of 6: 4-hydroxy-3-methylbut-2-enyl diphosphate reductase (EC 1.17.7.4). Genes: ispH (SAMN05444417_2020, A0A1M6EIT0)
  isopentenyl diphosphate + 2 oxidized [2Fe-2S]-[ferredoxin] + H2O = (2E)-4-hydroxy-3-methylbut-2-enyl diphosphate + 2 reduced [2Fe-2S]-[ferredoxin] + 2 H(+) [RHEA:24488]
  dimethylallyl diphosphate + 2 oxidized [2Fe-2S]-[ferredoxin] + H2O = (2E)-4-hydroxy-3-methylbut-2-enyl diphosphate + 2 reduced [2Fe-2S]-[ferredoxin] + 2 H(+) [RHEA:24825]

Pathway: isopentenyl diphosphate biosynthesis via DXP pathway (isoprenoid biosynthesis) in Wenxinia saemankumensis.
